EMBL GEMs Sulfurospirillum barnesii SES 3: Folate Metabolism
Organism: Sulfurospirillum barnesii SES 3
9 reactions and 6 genes.
The model file names no subsystems; reactions are grouped by the subsystem or pathway that their identifiers have in BiGG, VMH, KEGG or MetaCyc, so a group may be only a fragment of its pathway.

- Glycolaldehyde + H2O + NAD+ → Glycolate + 2 H+ + NADH in the cytosol. Glycolaldehyde dehydrogenase (EC 1.2.1.21), encoded by WP_014769362.1.
- ATP + 2 Amino 4 hydroxy 6 hydroxymethyl 7 8 dihydropteridine → AMP + H+ + 2 Amino 4 hydroxy 6 hydroxymethyl 7 8 dihydropteridine diphosphate in the cytosol. 2-amino-4-hydroxy-6-hydroxymethyldihydropteridine diphosphokinase, encoded by WP_014768519.1.
- 4-Aminobenzoate + 2 Amino 4 hydroxy 6 hydroxymethyl 7 8 dihydropteridine diphosphate → Dihydropteroate + Diphosphate in the cytosol. Dihydropteroate synthase (EC 2.5.1.15), encoded by WP_014769602.1.
- 5,10-Methylenetetrahydrofolate + NADP+ ⇌ 5,10-Methenyltetrahydrofolate + NADPH in the cytosol. Methylenetetrahydrofolate dehydrogenase (NADP) (EC 1.5.1.5), encoded by WP_014769077.1.
- H2O + 5,10-Methenyltetrahydrofolate ⇌ 10-Formyltetrahydrofolate + H+ in the cytosol. Methenyltetrahydrofolate cyclohydrolase (EC 3.5.4.9), encoded by WP_014769077.1.
- 10-Formyltetrahydrofolate + H2O → Formate + H+ + 5,6,7,8-Tetrahydrofolate in the cytosol. Formyltetrahydrofolate deformylase (EC 3.5.1.10), encoded by WP_014769725.1.
- ATP + Formate + 5,6,7,8-Tetrahydrofolate → 10-Formyltetrahydrofolate + ADP + Phosphate in the cytosol. Formate-tetrahydrofolate ligase (EC 6.3.4.3), encoded by WP_014769077.1.
- 5,10-Methylenetetrahydrofolate + NAD+ → 5,10-Methenyltetrahydrofolate + NADH in the cytosol. Methylenetetrahydrofolate dehydrogenase  NAD (EC 1.5.1.15), encoded by WP_014769077.1.
- 2 H+ + 5,10-Methylenetetrahydrofolate + NADPH → 5-Methyltetrahydrofolate + NADP+ in the cytosol. 5 10 methylenetetrahydrofolatereductase  NADPH (EC 1.5.1.20), encoded by WP_014768436.1.